One subsystem of EMBL GEMs Nocardia niwae NBRC 108934 DSM 45340, a genome-scale metabolic model of Nocardia niwae NBRC 108934 DSM 45340: 4 reactions and 4 genes.
The model file names no subsystems; reactions are grouped by the subsystem or pathway that their identifiers have in BiGG, VMH, KEGG or MetaCyc, so a group may be only a fragment of its pathway.

reaction | equation | compartment | EC | gene rule | PMID
3-hydroxyacyl-CoA dehydratase (3-hydroxyisobutyryl-CoA) (mitochondria) | H2O + 2-Methylprop-2-enoyl-CoA → (S)-3-Hydroxyisobutyryl-CoA | cytosol | 4.2.1.17 | - | -
2 Methylprop 2 enoyl CoA  2 Methylbut 2 enoyl CoA | H2O + Trans-2-Methylbut-2-enoyl-CoA ⇌ (S)-3-Hydroxy-2-methylbutyryl-CoA | cytosol | 4.2.1.17 | WP_063022051.1 or WP_063022332.1 | -
3 hydroxyacyl CoA dehydrogenase  2 Methylacetoacetyl CoA | NAD+ + (S)-3-Hydroxy-2-methylbutyryl-CoA ⇌ H+ + NADH + 2-Methyl-3-acetoacetyl-CoA | cytosol | 1.1.1.35 | - | -
2-Methylacetyl-CoA thiolase | CoA + 2-Methyl-3-acetoacetyl-CoA → Acetyl-CoA + Propanoyl-CoA | cytosol | 2.3.1.9 | WP_063020043.1 or WP_063021558.1 | -

Genes: WP_063022051.1, WP_063022332.1, WP_063020043.1, WP_063021558.1

Subsystem: Valine, leucine and isoleucine degradation